L-threonine degradation via oxydo-reductase pathway in Algimonas arctica

Class: Amino-acid degradation. Proteins placed by automatic annotation (unreviewed entries).

Sub-pathway: glycine from L-threonine
Step 2 of 2: glycine C-acetyltransferase (EC 2.3.1.29). Genes: kbl (GCM10009069_02150, A0A8J3CKJ9)
  glycine + acetyl-CoA = (2S)-2-amino-3-oxobutanoate + CoA [RHEA:20736]
